Nitrogen metabolism - Enterococcus silesiacus
KEGG pathway ess00910
Organism: Enterococcus silesiacus (Prokaryotes > Bacteria > Bacilli > Enterococcus)
Derived from the reference map by orthology, which does not show that the pathway is active here.
Class: Metabolism > Energy metabolism

The biological process of the nitrogen cycle is a complex interplay among different microorganisms catalyzing different reactions, where nitrogen is found in various oxidation states ranging from +5 in nitrate to -3 in ammonia. The core nitrogen cycle involves four reduction pathways and two oxidation pathways. Nitrogen fixation is the process of reducing atmospheric molecular nitrogen to ammonia, a biologically useful reduced form incorporated into amino acids and other vital compounds. The ability of fixing atmospheric nitrogen by the nitrogenase enzyme complex is present in restricted prokaryotes (diazotrophs). The other reduction pathways are assimilatory nitrate reduction and dissimilatory nitrate reduction both for conversion to ammonia, and denitrification. Denitrification is a respiration in which nitrate or nitrite is reduced as a terminal electron acceptor under low oxygen or anoxic conditions, producing gaseous nitrogen compounds (N2, NO and N2O) to the atmosphere. The two oxidation pathways are nitrification and anaerobic ammonium oxidation (anammox). Nitrification is the oxidation of ammonia (NH3) with oxygen into nitrite followed by the oxidation of nitrite into nitrate. The first step is performed by ammonia-oxidizing microorganisms (e.g., Nitrosomonas and Nitrosococcus) and the second step by nitrite-oxidizing microorganisms (e.g., Nitrobacter). Anammox is a biochemical process of oxidizing ammonium (NH4+) into dinitrogen gas (N2) using nitrite as an electron acceptor. It occurs in the anammoxosome, a membrane bound compartment inside the cytoplasm, of anammox bacteria (e.g., Planctomycetes).

## Reactions
Carbamoyl phosphate => Carbamate. ATP + Carbamate <=> ADP + Carbamoyl phosphate (R01395, EC 2.7.2.2). Catalysed by carbamate kinase: ATZ33_03195, ATZ33_05910, ATZ33_07030, ATZ33_08455, ATZ33_15730.
Ammonia => L-Glutamine. ATP + L-Glutamate + Ammonia <=> ADP + Orthophosphate + L-Glutamine (R00253, EC 6.3.1.2). Catalysed by glutamine synthetase: ATZ33_18095.
L-Glutamate <=> Ammonia. L-Glutamate + NADP+ + H2O <=> 2-Oxoglutarate + Ammonia + NADPH + H+ (R00248, EC 1.4.1.13, 1.4.1.4). Catalysed by glutamate dehydrogenase (NADP+): ATZ33_05070; glutamate synthase (NADPH) small chain: ATZ33_06925.
L-Glutamine => L-Glutamate. 2 L-Glutamate + NADP+ <=> L-Glutamine + 2-Oxoglutarate + NADPH + H+ (R00114, EC 1.4.1.13). Catalysed by glutamate synthase (NADPH) small chain: ATZ33_06925.
CO2 => HCO3-. HCO3- + H+ <=> CO2 + H2O (R10092, EC 4.2.1.1). Catalysed by carbonic anhydrase: ATZ33_04020.

## Compounds on the reference map, across all species
Oxygen; CO2; Ammonia; L-Glutamate; Formate; L-Glutamine; Nitrite; Carbamoyl phosphate; Hydroxylamine; Nitrate; HCO3-; Formamide; Nitric oxide; Nitrogen; Nitrile; Nitrous oxide; Cyanate; Carbamate; Hydrazine; Nitroalkane

## Related pathways
Arginine biosynthesis; Alanine, aspartate and glutamate metabolism; Cyanoamino acid metabolism; Glyoxylate and dicarboxylate metabolism; Methane metabolism; Other carbon fixation pathways
